Glycine biosynthesis in Candidatus Cryosericum septentrionale

Class: Amino-acid biosynthesis. Proteins placed by automatic annotation (unreviewed entries).

Sub-pathway: glycine from L-serine
Step 1 of 1: glycine hydroxymethyltransferase (EC 2.1.2.1). Genes: glyA (SMC1_04890, A0A398E285)
  (6R)-5,10-methylene-5,6,7,8-tetrahydrofolate + glycine + H2O = (6S)-5,6,7,8-tetrahydrofolate + L-serine [RHEA:15481]
